Coenzyme A biosynthesis in Levilactobacillus parabrevis ATCC 53295

Class: Cofactor biosynthesis. Proteins placed by automatic annotation (unreviewed entries).

Sub-pathway: CoA from (R)-pantothenate
Step 1 of 5: pantothenate kinase (EC 2.7.1.33). Genes: coaA (FD07_GL000357, A0A0R1H1P1)
  (R)-pantothenate + ATP = (R)-4'-phosphopantothenate + ADP + H(+) [RHEA:16373]
Step 3 of 5: phosphopantothenoylcysteine decarboxylase (EC 4.1.1.36); phosphopantothenate--cysteine ligase (CTP) (EC 6.3.2.5). Genes: coaBC (FD07_GL000560, A0A0R1GRF6)
  N-[(R)-4-phosphopantothenoyl]-L-cysteine + H(+) = (R)-4'-phosphopantetheine + CO2 [RHEA:16793]
  (R)-4'-phosphopantothenate + L-cysteine + CTP = N-[(R)-4-phosphopantothenoyl]-L-cysteine + CMP + diphosphate + H(+) [RHEA:19397]
Step 4 of 5: pantetheine-phosphate adenylyltransferase (EC 2.7.7.3). Genes: coaD (FD07_GL002170, A0A0R1GV79)
  (R)-4'-phosphopantetheine + ATP + H(+) = 3'-dephospho-CoA + diphosphate [RHEA:19801]
Step 5 of 5: dephospho-CoA kinase (EC 2.7.1.24). Genes: coaE (FD07_GL001417, A0A0R1GMM6)
  3'-dephospho-CoA + ATP = ADP + CoA + H(+) [RHEA:18245]
